Peptidoglycan biosynthesis in Micromonospora narathiwatensis

Class: Cell wall biogenesis. Proteins placed by automatic annotation (unreviewed entries).

Member: D-alanine--D-alanine ligase (EC 6.3.2.4). Genes: ddl (GA0070621_0143, A0A1A8Z0Z8), ddl (GA0070621_4741, A0A1A9AAV8)
  2 D-alanine + ATP = D-alanyl-D-alanine + ADP + phosphate + H(+) [RHEA:11224]
Member: UDP-N-acetylmuramate dehydrogenase (EC 1.3.1.98). Genes: murB (GA0070621_4286, A0A1A9A7H0)
  UDP-N-acetyl-alpha-D-muramate + NADP(+) = UDP-N-acetyl-3-O-(1-carboxyvinyl)-alpha-D-glucosamine + NADPH + H(+) [RHEA:12248]
Member: UDP-N-acetylglucosamine 1-carboxyvinyltransferase (EC 2.5.1.7). Genes: murA (GA0070621_3225, A0A1A8ZXT2), murA (GA0070621_3718, A0A1A9A2K9)
  phosphoenolpyruvate + UDP-N-acetyl-alpha-D-glucosamine = UDP-N-acetyl-3-O-(1-carboxyvinyl)-alpha-D-glucosamine + phosphate [RHEA:18681]
Member: UDP-N-acetylmuramate--L-alanine ligase (EC 6.3.2.8). Genes: murC (GA0070621_3111, A0A1A8ZWE7)
  UDP-N-acetyl-alpha-D-muramate + L-alanine + ATP = UDP-N-acetyl-alpha-D-muramoyl-L-alanine + ADP + phosphate + H(+) [RHEA:23372]
Member: UDP-N-acetylmuramoyl-L-alanyl-D-glutamate--2,6-diaminopimelate ligase (EC 6.3.2.13). Genes: murE (GA0070621_3116, A0A1A8ZWH2)
  UDP-N-acetyl-alpha-D-muramoyl-L-alanyl-D-glutamate + meso-2,6-diaminopimelate + ATP = UDP-N-acetyl-alpha-D-muramoyl-L-alanyl-gamma-D-glutamyl-meso-2,6-diaminopimelate + ADP + phosphate + H(+) [RHEA:23676]
Member: UDP-N-acetylmuramoyl-tripeptide--D-alanyl-D-alanine ligase (EC 6.3.2.10). Genes: murF (GA0070621_3115, A0A1A8ZWG0)
  D-alanyl-D-alanine + UDP-N-acetyl-alpha-D-muramoyl-L-alanyl-gamma-D-glutamyl-meso-2,6-diaminopimelate + ATP = UDP-N-acetyl-alpha-D-muramoyl-L-alanyl-gamma-D-glutamyl-meso-2,6-diaminopimeloyl-D-alanyl-D-alanine + ADP + phosphate + H(+) [RHEA:28374]
Member: phospho-N-acetylmuramoyl-pentapeptide-transferase (EC 2.7.8.13). Genes: mraY (GA0070621_3114, A0A1A8ZWK1)
  UDP-N-acetyl-alpha-D-muramoyl-L-alanyl-gamma-D-glutamyl-meso-2,6-diaminopimeloyl-D-alanyl-D-alanine + di-trans,octa-cis-undecaprenyl phosphate = di-trans,octa-cis-undecaprenyl diphospho-N-acetyl-alpha-D-muramoyl-L-alanyl-D-glutamyl-meso-2,6-diaminopimeloyl-D-alanyl-D-alanine + UMP [RHEA:28386]
Member: undecaprenyldiphospho-muramoylpentapeptide beta-N-acetylglucosaminyltransferase (EC 2.4.1.227). Genes: murG (GA0070621_3112, A0A1A8ZVS2)
  di-trans,octa-cis-undecaprenyl diphospho-N-acetyl-alpha-D-muramoyl-L-alanyl-D-glutamyl-meso-2,6-diaminopimeloyl-D-alanyl-D-alanine + UDP-N-acetyl-alpha-D-glucosamine = di-trans,octa-cis-undecaprenyl diphospho-[N-acetyl-alpha-D-glucosaminyl-(1->4)]-N-acetyl-alpha-D-muramoyl-L-alanyl-D-glutamyl-meso-2,6-diaminopimeloyl-D-alanyl-D-alanine + UDP + H(+) [RHEA:31227]
Member: lipid II isoglutaminyl synthase (glutamine-hydrolyzing) (EC 6.3.5.13); glutaminase (EC 3.5.1.2). Genes: gatD (GA0070621_3122, A0A1A8ZWJ2)
  beta-D-GlcNAc-(1->4)-Mur2Ac(oyl-L-Ala-gamma-D-Glu-L-Lys-D-Ala-D-Ala)-di-trans,octa-cis-undecaprenyl diphosphate + L-glutamine + ATP + H2O = beta-D-GlcNAc-(1->4)-Mur2Ac(oyl-L-Ala-D-isoglutaminyl-L-Lys-D-Ala-D-Ala)-di-trans,octa-cis-undecaprenyl diphosphate + L-glutamate + ADP + phosphate + H(+) [RHEA:57928]
  L-glutamine + H2O = L-glutamate + NH4(+) [RHEA:15889]
Member: lipid II isoglutaminyl synthase (glutamine-hydrolyzing) (EC 6.3.5.13). Genes: murT (GA0070621_3121, A0A1A8ZWF1)
  beta-D-GlcNAc-(1->4)-Mur2Ac(oyl-L-Ala-gamma-D-Glu-L-Lys-D-Ala-D-Ala)-di-trans,octa-cis-undecaprenyl diphosphate + L-glutamine + ATP + H2O = beta-D-GlcNAc-(1->4)-Mur2Ac(oyl-L-Ala-D-isoglutaminyl-L-Lys-D-Ala-D-Ala)-di-trans,octa-cis-undecaprenyl diphosphate + L-glutamate + ADP + phosphate + H(+) [RHEA:57928]
  beta-D-GlcNAc-(1->4)-Mur2Ac(oyl-L-Ala-gamma-D-Glu-L-Lys-D-Ala-D-Ala)-di-trans,octa-cis-undecaprenyl diphosphate + ATP = beta-D-GlcNAc-(1->4)-Mur2Ac(oyl-L-Ala-gamma-D-O-P-Glu-L-Lys-D-Ala-D-Ala)-di-trans,octa-cis-undecaprenyl diphosphate + ADP [RHEA:59488]
  beta-D-GlcNAc-(1->4)-Mur2Ac(oyl-L-Ala-gamma-D-O-P-Glu-L-Lys-D-Ala-D-Ala)-di-trans,octa-cis-undecaprenyl diphosphate + NH4(+) = beta-D-GlcNAc-(1->4)-Mur2Ac(oyl-L-Ala-D-isoglutaminyl-L-Lys-D-Ala-D-Ala)-di-trans,octa-cis-undecaprenyl diphosphate + phosphate + H(+) [RHEA:57932]
Member: UDP-N-acetyl-alpha-D-muramoyl-L-alanyl-L-glutamate epimerase (EC 5.1.1.23). Genes: murL (GA0070621_2886, A0A1A8ZU05)
  UDP-N-acetyl-alpha-D-muramoyl-L-alanyl-L-glutamate + ATP + H2O = UDP-N-acetyl-alpha-D-muramoyl-L-alanyl-D-glutamate + AMP + diphosphate + H(+) [RHEA:58812]
Member: UDP-N-acetylmuramoyl-L-alanine--L-glutamate ligase (EC 6.3.2.53). Genes: murD2 (GA0070621_2885, A0A1A8ZU38)
  UDP-N-acetyl-alpha-D-muramoyl-L-alanine + L-glutamate + ATP = UDP-N-acetyl-alpha-D-muramoyl-L-alanyl-L-glutamate + ADP + phosphate + H(+) [RHEA:58816]
Other members. Genes: GA0070621_0022 (A0A1A8YZN4), GA0070621_0023 (A0A1A8Z028), GA0070621_1477 (A0A1A8ZE82), GA0070621_2142 (A0A1A8ZLG2), GA0070621_2502 (A0A1A8ZQ70), GA0070621_3374 (A0A1A8ZZ75), GA0070621_5192 (A0A1A9AD79)
